Pathway: Amino sugar and nucleotide sugar metabolism - Porphyromonas gingivalis TDC60
KEGG pathway pgt00520
Organism: Porphyromonas gingivalis TDC60 (Prokaryotes > Bacteria > Bacteroidota > Porphyromonas)
The steps and any description are KEGG's general ones. This genome's genes are matched to them by orthology.
Class: Metabolism > Glycan biosynthesis and metabolism

[GDP-Man biosynthesis, Fru-6P => GDP-Man (module M01000, complete in this genome)]
(1) D-Fructose 6-phosphate <=> D-Mannose 6-phosphate. D-Mannose 6-phosphate <=> D-Fructose 6-phosphate (R00772, EC 5.3.1.8). Catalysed by mannose-6-phosphate isomerase: manA (PGTDC60_1584).
(2) D-Mannose 6-phosphate <=> D-Mannose 1-phosphate (R01818, EC 5.4.2.8). Catalysed by phosphomannomutase: pgm (PGTDC60_1115).
(3) D-Mannose 1-phosphate <=> GDP-mannose. GTP + D-Mannose 1-phosphate <=> Diphosphate + GDP-mannose (R00885, EC 2.7.7.13). Catalysed by mannose-1-phosphate guanylyltransferase: manC (PGTDC60_2241).

[UDP-Glc biosynthesis, Glc => UDP-Glc (module M00549, partly present)]
(1) alpha-D-Glucose => alpha-D-Glucose 6-phosphate. ATP + alpha-D-Glucose <=> ADP + alpha-D-Glucose 6-phosphate (R01786, EC 2.7.1.2). Catalysed by glucokinase: PGTDC60_0564.
(2) alpha-D-Glucose 6-phosphate <=> D-Glucose 1-phosphate. D-Glucose 1-phosphate <=> alpha-D-Glucose 6-phosphate (R00959, EC 5.4.2.2). Catalysed by phosphoglucomutase: PGTDC60_0283.
(3) D-Glucose 1-phosphate <=> UDP-glucose. Reaction R00289. No gene is listed for this step.

[Further reactions]
UDP-N-acetyl-alpha-D-glucosamine => UDP-N-acetyl-3-(1-carboxyvinyl)-D-glucosamine. Phosphoenolpyruvate + UDP-N-acetyl-alpha-D-glucosamine <=> UDP-N-acetyl-3-(1-carboxyvinyl)-D-glucosamine + Orthophosphate (R00660, EC 2.5.1.7). Catalysed by UDP-N-acetylglucosamine 1-carboxyvinyltransferase: murA (PGTDC60_2102).
UDP-N-acetyl-3-(1-carboxyvinyl)-D-glucosamine => UDP-N-acetylmuramate. UDP-N-acetylmuramate + NAD+ <=> UDP-N-acetyl-3-(1-carboxyvinyl)-D-glucosamine + NADH + H+ (R03191, EC 1.3.1.98). Catalysed by UDP-N-acetylmuramate dehydrogenase: murB (PGTDC60_2130).
UDP-N-acetyl-3-(1-carboxyvinyl)-D-glucosamine => UDP-N-acetylmuramate. UDP-N-acetylmuramate + NADP+ <=> UDP-N-acetyl-3-(1-carboxyvinyl)-D-glucosamine + NADPH + H+ (R03192, EC 1.3.1.98). Catalysed by UDP-N-acetylmuramate dehydrogenase: murB.
UDP-glucose => UDP-glucuronate. UDP-glucose + H2O + 2 NAD+ <=> UDP-glucuronate + 2 NADH + 2 H+ (R00286, EC 1.1.1.22). Catalysed by UDPglucose 6-dehydrogenase: PGTDC60_1069.
alpha-D-Galactose => alpha-D-Galactose 1-phosphate. ATP + alpha-D-Galactose <=> ADP + alpha-D-Galactose 1-phosphate (R01092, EC 2.7.1.6). Catalysed by galactokinase: galK (PGTDC60_0671).
UDP-glucose <=> UDP-alpha-D-galactose (R00291, EC 5.1.3.2). Catalysed by UDP-glucose 4-epimerase: galE (PGTDC60_1463).
D-Glucosamine 6-phosphate => D-Fructose 6-phosphate. D-Glucosamine 6-phosphate + H2O <=> D-Fructose 6-phosphate + Ammonia (R00765, EC 3.5.99.6). Catalysed by glucosamine-6-phosphate deaminase: nagB (PGTDC60_1922), PGTDC60_2194.
UDP-N-acetyl-alpha-D-glucosamine <=> UDP-N-acetyl-D-mannosamine (R00420, EC 5.1.3.14). Catalysed by UDP-N-acetylglucosamine 2-epimerase (non-hydrolysing): epsC (PGTDC60_0397).
Chitobiose => N-Acetyl-D-glucosamine. Chitobiose + H2O <=> 2 N-Acetyl-D-glucosamine (R00022, EC 3.2.1.52). Catalysed by beta-N-acetylhexosaminidase: PGTDC60_0011; hexosaminidase: nahA (PGTDC60_0040).
N-Acetylmuramic acid 6-phosphate <=> N-Acetyl-D-glucosamine 6-phosphate. (R)-Lactate + N-Acetyl-D-glucosamine 6-phosphate <=> N-Acetylmuramic acid 6-phosphate + H2O (R08555, EC 4.2.1.126). Catalysed by N-acetylmuramic acid 6-phosphate etherase: murQ (PGTDC60_1109).
alpha-D-Glucose 6-phosphate <=> beta-D-Fructose 6-phosphate (R02740, EC 5.3.1.9). Catalysed by glucose-6-phosphate isomerase: pgi (PGTDC60_2100).
alpha-D-Glucose 6-phosphate <=> D-Fructose 6-phosphate (R13199, EC 5.3.1.9). Catalysed by glucose-6-phosphate isomerase: pgi.
D-Glucose 1-phosphate => dTDP-glucose. dTTP + D-Glucose 1-phosphate <=> Diphosphate + dTDP-glucose (R02328, EC 2.7.7.24). Catalysed by glucose-1-phosphate thymidylyltransferase: rfbA (PGTDC60_0735).

[Modules complete in this genome]
GDP-Man biosynthesis, Fru-6P => GDP-Man (M01000)
